# Photosynthesis > photophosphorylation > ATP synthase complex > membrane CF0 subcomplex > subunit b_

Organism: Setaria italica
Source: MapMan bin assignment (PLAZA 5.0)

Genes assigned to this bin (1):
- Seita.9G450200

Identifier: 1.1.9.1.3
Parent bin: Photosynthesis > photophosphorylation > ATP synthase complex > membrane CF0 subcomplex
